Pathway: Riboflavin metabolism - Mycobacterium haemophilum
KEGG pathway mhad00740
Organism: Mycobacterium haemophilum (Prokaryotes > Bacteria > Actinomycetota > Mycobacterium)
The steps and any description are KEGG's general ones. This genome's genes are matched to them by orthology.
Class: Metabolism > Metabolism of cofactors and vitamins

Riboflavin biosynthesis, plants and bacteria, GTP => riboflavin/FMN/FAD (module M00125, partly present):
1) GTP => 2,5-Diamino-6-(5-phospho-D-ribosylamino)pyrimidin-4(3H)-one. GTP + 4 H2O <=> Formate + 2,5-Diamino-6-(5-phospho-D-ribosylamino)pyrimidin-4(3H)-one + 2 Orthophosphate (R00425, EC 3.5.4.25). Catalysed by 3,4-dihydroxy 2-butanone 4-phosphate synthase / GTP cyclohydrolase II: B586_13460.
2) 2,5-Diamino-6-(5-phospho-D-ribosylamino)pyrimidin-4(3H)-one => 5-Amino-6-(5'-phosphoribosylamino)uracil. 2,5-Diamino-6-(5-phospho-D-ribosylamino)pyrimidin-4(3H)-one + H2O <=> 5-Amino-6-(5'-phosphoribosylamino)uracil + Ammonia (R03459, EC 3.5.4.26). Catalysed by diaminohydroxyphosphoribosylaminopyrimidine deaminase / 5-amino-6-(5-phosphoribosylamino)uracil reductase: B586_13480.
3) 5-Amino-6-(5'-phosphoribosylamino)uracil => 5-Amino-6-(5'-phospho-D-ribitylamino)uracil. 5-Amino-6-(5'-phospho-D-ribitylamino)uracil + NADP+ <=> 5-Amino-6-(5'-phosphoribosylamino)uracil + NADPH + H+ (R03458, EC 1.1.1.193). Catalysed by diaminohydroxyphosphoribosylaminopyrimidine deaminase / 5-amino-6-(5-phosphoribosylamino)uracil reductase: B586_13480.
4) 5-Amino-6-(5'-phospho-D-ribitylamino)uracil => 5-Amino-6-(1-D-ribitylamino)uracil. Reaction R07280. No gene is listed for this step.
5) New starting compound: D-Ribulose 5-phosphate => L-3,4-Dihydroxybutan-2-one 4-phosphate. D-Ribulose 5-phosphate <=> L-3,4-Dihydroxybutan-2-one 4-phosphate + Formate (R07281, EC 4.1.99.12). Catalysed by 3,4-dihydroxy 2-butanone 4-phosphate synthase / GTP cyclohydrolase II: B586_13460.
6) 5-Amino-6-(1-D-ribitylamino)uracil + L-3,4-Dihydroxybutan-2-one 4-phosphate => 6,7-Dimethyl-8-(D-ribityl)lumazine. 5-Amino-6-(1-D-ribitylamino)uracil + L-3,4-Dihydroxybutan-2-one 4-phosphate <=> 6,7-Dimethyl-8-(D-ribityl)lumazine + 2 H2O + Orthophosphate (R04457, EC 2.5.1.78). Catalysed by 6,7-dimethyl-8-ribityllumazine synthase: B586_13455.
7) 6,7-Dimethyl-8-(D-ribityl)lumazine => Riboflavin. 2 6,7-Dimethyl-8-(D-ribityl)lumazine <=> Riboflavin + 5-Amino-6-(1-D-ribitylamino)uracil (R00066, EC 2.5.1.9). Catalysed by riboflavin synthase: B586_06960, B586_13465.
8) Riboflavin => FMN. ATP + Riboflavin <=> ADP + FMN (R00549, EC 2.7.1.26). Catalysed by riboflavin kinase / FMN adenylyltransferase: B586_14960.
9) FMN => FAD. ATP + FMN <=> Diphosphate + FAD (R00161, EC 2.7.7.2). Catalysed by riboflavin kinase / FMN adenylyltransferase: B586_14960.

Further reactions:
* FMN => Riboflavin. FMN + H2O <=> Riboflavin + Orthophosphate (R00548, EC 3.1.3.2). Catalysed by 4-phytase / acid phosphatase: B586_02085.
* Reduced FMN => Dimethylbenzimidazole. Reduced FMN + Oxygen <=> Dimethylbenzimidazole + D-Erythrose 4-phosphate + H2O (R09083, EC 1.13.11.79). Catalysed by 5,6-dimethylbenzimidazole synthase: B586_00820.

Compounds on the reference map, across all species:
FAD; GTP; FMN; D-Ribulose 5-phosphate; Dimethylallyl diphosphate; Riboflavin; Ribitol; Reduced riboflavin; 5-Amino-6-(5'-phosphoribosylamino)uracil; 2,5-Diamino-6-(5-phospho-D-ribosylamino)pyrimidin-4(3H)-one; FADH2; Prenol; Lumichrome; Reduced FMN; Dimethylbenzimidazole; 6,7-Dimethyl-8-(D-ribityl)lumazine; 5-Amino-6-(5'-phospho-D-ribitylamino)uracil; 5-Amino-6-(1-D-ribitylamino)uracil; 7-Hydroxy-6-methyl-8-ribityllumazine; L-3,4-Dihydroxybutan-2-one 4-phosphate; 2-Amino-5-formylamino-6-(5-phospho-D-ribosylamino)pyrimidin-4(3H)-one; 2,5-Diamino-6-(5-phospho-D-ribitylamino)pyrimidin-4(3H)-one; Dimethylallyl phosphate; Prenylated FMNH2

Related pathways:
* Pentose phosphate pathway; Pentose and glucuronate interconversions; Purine metabolism; Porphyrin metabolism; Terpenoid backbone biosynthesis
